One subsystem of AGORA2 Reyranella massiliensis 521, a genome-scale metabolic model of Reyranella massiliensis 521, version 2.01: 16 reactions and 8 genes.

1. Alpha-Amylase, Extracellular (Glygn2 -> Glygn4), periplasmatic
   glycogen, structure 2 (glycogenin-1,6-{7[1,4-Glc], 4[1,4-Glc]}) + 8 H2O => 8 D-glucose + glycogen, structure 4 (glycogenin-1,6-{2[1,4-Glc], [1,4-Glc]})  (periplasm)

2. Oligo-1, 6-Glucosidase (Glygn4 -> Glygn5), Extracellular, periplasmatic
   glycogen, structure 4 (glycogenin-1,6-{2[1,4-Glc], [1,4-Glc]}) + H2O => D-glucose + glycogen, structure 5 (glycogenin-2[1,4-Glc])  (periplasm)

3. Glucoamylase, Extracellular (Glygn5 -> Malt), periplasmatic
   glycogen, structure 5 (glycogenin-2[1,4-Glc]) + H2O => Tyr-194 of apo-glycogenin protein (primer for glycogen synthesis) + Maltose  (periplasm)

4. 1,4-beta-D-Glucan glucohydrolase, EC 3.2.1.21
   cellobiose + H2O => 2 D-glucose  (cytosol)
   Genes: BN60_RS25485 or BN60_RS22695
   MetaNetX MNXR6106

5. beta-glucosidase (methyl-alpha-D-glucoside), EC 3.2.1.21
   H2O + alpha-Methyl-D-glucoside <=> D-glucose + methanol  (cytosol)
   Genes: BN60_RS22695 or BN60_RS25485
   MetaNetX MNXR94312

6. beta-glucosidase, EC 3.2.1.21
   H2O + beta-Methylglucoside <=> D-glucose + methanol  (cytosol)
   Genes: BN60_RS22695 or BN60_RS25485
   MetaNetX MNXR94313

7. alpha,alpha-trehalose-phosphate synthase (UDP-forming), EC 2.4.1.15
   D-Glucose 6-phosphate + UDPglucose => H+ + alpha,alpha-Trehalose 6-phosphate + UDP  (cytosol)
   Genes: BN60_RS19970
   MetaNetX MNXR69996

8. trehalose-phosphatase, EC 3.1.3.12
   H2O + alpha,alpha-Trehalose 6-phosphate => phosphate + Trehalose  (cytosol)
   Genes: BN60_RS19980
   MetaNetX MNXR5121

9. maltose trehalose isomerase, EC 5.4.99.16
   Trehalose <=> Maltose  (cytosol)
   Genes: BN60_RS03405
   MetaNetX MNXR3648

10. Amylomaltase (maltotriose), EC 2.4.1.25
   Maltose + maltotriose => D-glucose + Maltotetraose  (cytosol)
   Genes: BN60_RS03425
   MetaNetX MNXR94163

11. Amylomaltase (maltotetraose), EC 2.4.1.25
   Maltose + Maltotetraose => D-glucose + maltopentaose  (cytosol)
   Genes: BN60_RS03425
   MetaNetX MNXR94164

12. Amylomaltase (maltopentaose), EC 2.4.1.25
   Maltose + maltopentaose => D-glucose + Maltohexaose  (cytosol)
   Genes: BN60_RS03425
   MetaNetX MNXR94165

13. Amylomaltase (maltohexaose), EC 2.4.1.25
   Maltose + Maltohexaose => D-glucose + maltoheptaose  (cytosol)
   Genes: BN60_RS03425
   MetaNetX MNXR94166

14. 4-alpha-D-glucosyltransferase (dephosphorylating), irreversible, EC 2.7.7.33
   Maltose + 2 phosphate => 2 D-Glucose 1-phosphate + H2O  (cytosol)
   MetaNetX MNXR35544

15. Glucose-1-phosphate cytidylyltransferase (EC 2.7.7.33)
   CTP + D-Glucose 1-phosphate + H+ <=> CDPglucose + Diphosphate  (cytosol)
   Genes: BN60_RS09690
   MetaNetX MNXR71287

16. maltose O-acetyltransferase, EC 2.3.1.79
   Acetyl-CoA + Maltose <=> Acetyl-maltose + CoA  (cytosol)
   Genes: BN60_RS26835
   MetaNetX MNXR3392

Subsystem: Starch and sucrose metabolism